16bestgem Chordaria linearis: glycine betaine degradation III
Organism: Chordaria linearis
3 reactions and 5 genes.

1. 5,10-Methylenetetrahydrofolate:glycine hydroxymethyltransferase
   L-serine + a tetrahydrofolate <-> glycine + a 5,10-methylenetetrahydrofolate + H2O  (cytosol)
   Genes: (C_linearis_contig1_303_1) or (C_linearis_contig53_12327_1) or (C_linearis_contig20_5085_1)

2. RXN-15124
   2-aminoprop-2-enoate -> 2-iminopropanoate  (cytosol)

3. RXN-15127
   2-iminopropanoate + H2O -> pyruvate + ammonium  (cytosol)
   Genes: (C_linearis_contig52_12134_1) or (C_linearis_contig58_12795_1)